Trappc2l
Organism: Mus musculus (translated from human by orthology)
Evidence: text mining, prediction, high-throughput screens or automatic expansion of pathway diagrams; not curated as such by hand
Identifier: Q9JME7
Protein name: Trafficking protein particle complex subunit 2-like protein

Text-mined or predicted regulation:
- Esr1 (Estrogen receptor) induces transcription of Trappc2l [ExTRI; PMID 21180879]
- Transcription factors without a cited paper, each regulates transcription of Trappc2l: Atf3, Max, Nfe2, Usf1, Usf2 [ENCODE-proximal]; Bcl11a, E2f6, Irf4, Nfkb1, Pax5, Spi1, Tcf12 [ENCODE-distal]; Ctcf, Ets1, Fos [PAZAR, DoRothEA confidence D]; E2f4, Mitf [HOCOMOCO, JASPAR, PAZAR, DoRothEA confidence C]; Egr1 [ENCODE-distal, PAZAR, DoRothEA confidence D]